Organism: Planomonospora parontospora subsp. sphaerica. Proteins placed by automatic annotation (unreviewed entries).

Sub-pathway: 4-amino-2-methyl-5-diphosphomethylpyrimidine from 5-amino-1-(5-phospho-D-ribosyl)imidazole
Step 2 of 3: hydroxymethylpyrimidine kinase (EC 2.7.1.49); phosphooxymethylpyrimidine kinase (EC 2.7.4.7). Genes: PS9374_03167 (A0A171D0P6)
  4-amino-5-hydroxymethyl-2-methylpyrimidine + ATP = 4-amino-2-methyl-5-(phosphooxymethyl)pyrimidine + ADP + H(+) [RHEA:23096]
  4-amino-2-methyl-5-(phosphooxymethyl)pyrimidine + ATP = 4-amino-2-methyl-5-(diphosphooxymethyl)pyrimidine + ADP [RHEA:19893]

Sub-pathway: thiamine phosphate from 4-amino-2-methyl-5-diphosphomethylpyrimidine and 4-methyl-5-(2-phosphoethyl)-thiazole
Step 1 of 1: thiamine phosphate synthase (EC 2.5.1.3). Genes: thiE (PS9374_00520, A0A171BBQ0)
  2-(2-carboxy-4-methylthiazol-5-yl)ethyl phosphate + 4-amino-2-methyl-5-(diphosphooxymethyl)pyrimidine + 2 H(+) = thiamine phosphate + CO2 + diphosphate [RHEA:47848]
  4-methyl-5-(2-phosphooxyethyl)-thiazole + 4-amino-2-methyl-5-(diphosphooxymethyl)pyrimidine + H(+) = thiamine phosphate + diphosphate [RHEA:22328]
  2-[(2R,5Z)-2-carboxy-4-methylthiazol-5(2H)-ylidene]ethyl phosphate + 4-amino-2-methyl-5-(diphosphooxymethyl)pyrimidine + 2 H(+) = thiamine phosphate + CO2 + diphosphate [RHEA:47844]

Sub-pathway: thiamine diphosphate from thiamine phosphate
Step 1 of 1: thiamine-phosphate kinase (EC 2.7.4.16). Genes: thiL (PS9374_03169, A0A171D0R0)
  thiamine phosphate + ATP = thiamine diphosphate + ADP [RHEA:15913]

Not placed at a step:
Member: tRNA uracil 4-sulfurtransferase (EC 2.8.1.4). Genes: thiI (PS9374_00543, A0A161LTW9)
  [ThiI sulfur-carrier protein]-S-sulfanyl-L-cysteine + a uridine in tRNA + 2 reduced [2Fe-2S]-[ferredoxin] + ATP + H(+) = [ThiI sulfur-carrier protein]-L-cysteine + a 4-thiouridine in tRNA + 2 oxidized [2Fe-2S]-[ferredoxin] + AMP + diphosphate [RHEA:24176]
  [ThiS sulfur-carrier protein]-C-terminal Gly-Gly-AMP + S-sulfanyl-L-cysteinyl-[cysteine desulfurase] + AH2 = [ThiS sulfur-carrier protein]-C-terminal-Gly-aminoethanethioate + L-cysteinyl-[cysteine desulfurase] + A + AMP + 2 H(+) [RHEA:43340]
Member: phosphomethylpyrimidine synthase (EC 4.1.99.17). Genes: thiC (PS9374_04997, A0A171DKG9)
  5-amino-1-(5-phospho-beta-D-ribosyl)imidazole + S-adenosyl-L-methionine = 4-amino-2-methyl-5-(phosphooxymethyl)pyrimidine + CO + 5'-deoxyadenosine + formate + L-methionine + 3 H(+) [RHEA:24840]
Member: thiazole synthase (EC 2.8.1.10). Genes: thiG (PS9374_00525, A0A161M7H5)
  [ThiS sulfur-carrier protein]-C-terminal-Gly-aminoethanethioate + 2-iminoacetate + 1-deoxy-D-xylulose 5-phosphate = [ThiS sulfur-carrier protein]-C-terminal Gly-Gly + 2-[(2R,5Z)-2-carboxy-4-methylthiazol-5(2H)-ylidene]ethyl phosphate + 2 H2O + H(+) [RHEA:26297]

Pathway: thiamine diphosphate biosynthesis (cofactor biosynthesis) in Planomonospora parontospora subsp. sphaerica.
